Novobiocin biosynthesis in Polaribacter sp. MED152
Subsystem of Path2Models BMID000000142142, a genome-scale metabolic model of Polaribacter sp. MED152. It holds 2 reactions and 4 genes.
The model assigns no subsystems; reactions are grouped by the KEGG pathway of their KEGG reaction, so a group may be only a fragment of its pathway. Arrows are two-way because the pipeline did not curate directions.

reaction | equation | compartment | EC | gene rule | PMID
MNXR32524_i: L-tyrosine:2-oxoglutarate aminotransferase | 2-oxoglutarate + L-tyrosine zwitterion <-> 3-(4-hydroxyphenyl)pyruvate + L-glutamate | intracellular | 2.6.1.1, 2.6.1.5, 2.6.1.57, 2.6.1.9 | MED152_03775 or MED152_06410 or MED152_02030 | -
MNXR4402_i: Prephenate:NAD+ oxidoreductase(decarboxylating) | prephenate + NAD(+) <-> NADH(2-) + CO(2) + 3-(4-hydroxyphenyl)pyruvate | intracellular | 1.3.1.12, 1.3.1.43, 1.3.1.52 | MED152_06075 | -

Genes: MED152_03775, MED152_06410, MED152_02030, MED152_06075